FMN biosynthesis in Streptococcus canis

Class: Cofactor biosynthesis. Proteins placed by automatic annotation (unreviewed entries).

Sub-pathway: FMN from riboflavin (ATP route)
Step 1 of 1: riboflavin kinase (EC 2.7.1.26); FAD synthase (EC 2.7.7.2). Genes: ribF (FMV2238Y02_07240, A0A3P5Y863)
  riboflavin + ATP = FMN + ADP + H(+) [RHEA:14357]
  FMN + ATP + H(+) = FAD + diphosphate [RHEA:17237]
